A KEGG organism pathway
Organism: Candidatus Riesia sp. GBBU (Prokaryotes > Bacteria > Enterobacteria > Riesia)
The steps and any description are KEGG's general ones. This genome's genes are matched to them by orthology.
Only part of this genome's gene assignments is listed here.

[Genes]
  secA (AOQ88_01000): preprotein translocase subunit SecA [K03070; EC 7.4.2.8]
  secY (AOQ88_01590): preprotein translocase subunit SecY [K03076]
  yajC (AOQ88_00560): preprotein translocase subunit YajC [K03210]

This pathway is Protein export - Candidatus Riesia sp. GBBU.
KEGG pathway rig03060
Class: Genetic Information Processing > Folding, sorting and degradation
